Pyridoxal 5'-phosphate salvage in Kribbella jiaozuonensis

Class: Cofactor metabolism. Proteins placed by automatic annotation (unreviewed entries).

Sub-pathway: pyridoxal 5'-phosphate from pyridoxine 5'-phosphate
Step 1 of 1: pyridoxal 5'-phosphate synthase (EC 1.4.3.5). Genes: pdxH (FDA38_37290, A0A4V5UVW8)
  pyridoxine 5'-phosphate + O2 = pyridoxal 5'-phosphate + H2O2 [RHEA:15149]
  pyridoxamine 5'-phosphate + O2 + H2O = pyridoxal 5'-phosphate + H2O2 + NH4(+) [RHEA:15817]
